# RNA degradation - Anopheles gambiae (malaria mosquito)
KEGG pathway aga03018
Organism: Anopheles gambiae (malaria mosquito) (Eukaryotes > Animals > Insects > Diptera)
Derived from the reference map by orthology, which does not show that the pathway is active here.
Class: Genetic Information Processing > Folding, sorting and degradation

[Interactions and regulation (reference wiring, genes placed by orthology)]
- pAbp activates Pop2.

[Genes]
- Dcps (1272512): m7GpppX diphosphatase [K12584; EC 3.6.1.59]
- Csl4 (1277888): exosome complex component CSL4 [K07573]
- Rrp4 (1270713): exosome complex component RRP4 [K03679]
- Rrp40 (1279671): exosome complex component RRP40 [K03681]
- 1280314: exosome complex component RRP43 [K12586]
- 3291448: exosome complex component MTR3 [K12587]
- Rrp42 (1272607): exosome complex component RRP42 [K12589]
- Rrp46 (1269378): exosome complex component RRP46 [K12590]
- Rrp45 (1273616): uncharacterized protein LOC1273616 [K03678]
- Dis3 (1274897): exosome complex exonuclease RRP44 [K12585; EC 3.1.13.-]
- Rrp6 (1273667): exosome complex component 10 isoform X2 [K12591; EC 3.1.13.-]
- 5667229: uncharacterized protein LOC5667229 [K12592]
- Mpp6 (1275267): uncharacterized protein LOC1275267 [K12593]
- 1281604: non-canonical poly(A) RNA polymerase protein Trf4-1 [K03514; EC 2.7.7.19]
- 1276799: uncharacterized protein LOC1276799 [K12597]
- Mtr4 (1278973): exosome RNA helicase MTR4 [K12598; EC 5.6.2.6]
- tst (1273854): superkiller complex protein 2 [K12599; EC 5.6.2.6]
- 1269180: superkiller complex protein 3 [K12600]
- 3290403: superkiller complex protein 8 [K12602]
- twin (1274550): CCR4-NOT transcription complex subunit 6-like [K12603; EC 3.1.13.4]
- Pop2 (1278281): CCR4-NOT transcription complex subunit 7 isoform X1 [K12581]
- 1280619: CCR4-NOT transcription complex subunit 9 [K12606]
- Not10 (1279063): CCR4-NOT transcription complex subunit 10 [K12607]
- Rhau (1277741): ATP-dependent DNA/RNA helicase DHX36 [K14442; EC 5.6.2.6]
- 1269783: poly(A)-specific ribonuclease PARN isoform X2 [K01148; EC 3.1.13.4]
- pAbp (1270836): polyadenylate-binding protein [K13126]
- PAN2 (1268533): PAN2-PAN3 deadenylation complex catalytic subunit PAN2 isoform X1 [K12571; EC 3.1.13.4]
- DCP1 (4397654): mRNA-decapping enzyme 1B [K12611; EC 3.-.-.-]
- me31B (1280091): ATP-dependent RNA helicase me31b [K12614; EC 5.6.2.7]
- Edc3 (1273803): enhancer of mRNA-decapping protein 3 [K12615]
- 5666937: protein PAT1 homolog 1 [K12617]
- pcm (1274572): 5'-3' exoribonuclease 1 [K12618; EC 3.1.13.-]
- Rat1 (1270887): 5'-3' exoribonuclease 2 homolog [K12619; EC 3.1.13.-]
- LSm1 (1281490): U6 snRNA-associated Sm-like protein LSm1 [K12620]
- 1274814: U6 snRNA-associated Sm-like protein LSm2 [K12621]
- LSm3 (11175944): U6 snRNA-associated Sm-like protein LSm3 [K12622]
- 1279076: U6 snRNA-associated Sm-like protein LSm4 [K12623]
- 1277188: U6 snRNA-associated Sm-like protein LSm5 [K12624]
- 1276023: U6 snRNA-associated Sm-like protein LSm6 [K12625]
- LSm7 (1277833): U6 snRNA-associated Sm-like protein LSm7 [K12626]
- 1280813: U6 snRNA-associated Sm-like protein LSm8 [K12627]
- Eno (1278131): enolase isoform X2 [K01689; EC 4.2.1.11]
- PNPase (1278871): polyribonucleotide nucleotidyltransferase 1, mitochondrial [K00962; EC 2.7.7.8]
- Pfk (1269584): ATP-dependent 6-phosphofructokinase isoform X3 [K00850; EC 2.7.1.11]
- Hsc70-5 (1271080): heat shock 70 kDa protein cognate 5 [K04043]
- 1278824: heat shock protein 60A [K04077; EC 5.6.1.7]
